UMP biosynthesis via salvage pathway in Schaalia turicensis ACS-279-V-Col4

Class: Pyrimidine metabolism. Proteins placed by automatic annotation (unreviewed entries).

Sub-pathway: UMP from uracil
Step 1 of 1: uracil phosphoribosyltransferase (EC 2.4.2.9). Genes: upp (HMPREF9241_00495, K0YTJ4)
  UMP + diphosphate = 5-phospho-alpha-D-ribose 1-diphosphate + uracil [RHEA:13017]
